One subsystem of ecModel_batch_curated (Yeast-Species-GEMs, ec_Eremothecium_sinecaudum_GEM), a genome-scale metabolic model of Eremothecium sinecaudum: 196 reactions and 19 genes (part 1 of 2).

reaction | equation | compartment | EC | gene rule | PMID
myo-inositol 1-phosphatase | 1D-myo-inositol 1-phosphate + H2O => myo-inositol + phosphate | cytoplasm | 3.1.3.25 | INM1 | -
phosphatidylinositol 4-kinase (1-16:0, 2-16:1), vacuolar membrane | 1-phosphatidyl-1D-myo-inositol (1-16:0, 2-16:1) + ATP => H+ + ADP + 1-phosphatidyl-1D-myo-inositol 4-phosphate (1-16:0, 2-16:1) | vacuolar membrane | 2.7.1.67 | LSB6 | -
phosphatidylinositol 4-kinase (1-16:1, 2-16:1), vacuolar membrane | ATP + 1-phosphatidyl-1D-myo-inositol (1-16:1, 2-16:1) => H+ + ADP + 1-phosphatidyl-1D-myo-inositol 4-phosphate (1-16:1, 2-16:1) | vacuolar membrane | 2.7.1.67 | LSB6 | -
phosphatidylinositol 4-kinase (1-18:0, 2-16:1), vacuolar membrane | ATP + 1-phosphatidyl-1D-myo-inositol (1-18:0, 2-16:1) => H+ + ADP + 1-phosphatidyl-1D-myo-inositol 4-phosphate (1-18:0, 2-16:1) | vacuolar membrane | 2.7.1.67 | LSB6 | -
phosphatidylinositol 4-kinase (1-18:1, 2-16:1), vacuolar membrane | ATP + 1-phosphatidyl-1D-myo-inositol (1-18:1, 2-16:1) => H+ + ADP + 1-phosphatidyl-1D-myo-inositol 4-phosphate (1-18:1, 2-16:1) | vacuolar membrane | 2.7.1.67 | LSB6 | -
phosphatidylinositol 4-kinase (1-16:0, 2-18:1), vacuolar membrane | ATP + 1-phosphatidyl-1D-myo-inositol (1-16:0, 2-18:1) => H+ + ADP + 1-phosphatidyl-1D-myo-inositol 4-phosphate (1-16:0, 2-18:1) | vacuolar membrane | 2.7.1.67 | LSB6 | -
phosphatidylinositol 4-kinase (1-16:1, 2-18:1), vacuolar membrane | ATP + 1-phosphatidyl-1D-myo-inositol (1-16:1, 2-18:1) => H+ + ADP + 1-phosphatidyl-1D-myo-inositol 4-phosphate (1-16:1, 2-18:1) | vacuolar membrane | 2.7.1.67 | LSB6 | -
phosphatidylinositol 4-kinase (1-18:0, 2-18:1), vacuolar membrane | ATP + 1-phosphatidyl-1D-myo-inositol (1-18:0, 2-18:1) => H+ + ADP + 1-phosphatidyl-1D-myo-inositol 4-phosphate (1-18:0, 2-18:1) | vacuolar membrane | 2.7.1.67 | LSB6 | -
phosphatidylinositol 4-kinase (1-18:1, 2-18:1), vacuolar membrane | ATP + 1-phosphatidyl-1D-myo-inositol (1-18:1, 2-18:1) => H+ + ADP + 1-phosphatidyl-1D-myo-inositol 4-phosphate (1-18:1, 2-18:1) | vacuolar membrane | 2.7.1.67 | LSB6 | -
phosphatidylinositol 4-kinase (1-16:0, 2-16:1), nucleus | ATP + 1-phosphatidyl-1D-myo-inositol (1-16:0, 2-16:1) => ADP + H+ + 1-phosphatidyl-1D-myo-inositol 4-phosphate (1-16:0, 2-16:1) | nucleus | 2.7.1.67 | PIK1 | -
PI 4-P 5-kinase (1-16:0, 2-16:1), nucleus | ATP + 1-phosphatidyl-1D-myo-inositol 4-phosphate (1-16:0, 2-16:1) => ADP + H+ + 1-phosphatidyl-1D-myo-inositol 4,5-bisphosphate (1-16:0, 2-16:1) | nucleus | 2.7.1.68 | MSS4 | -
PI 4,5-P2 phospholipase C (1-16:0, 2-16:1), nucleus (No1) | H2O [nucleus] + 1-phosphatidyl-1D-myo-inositol 4,5-bisphosphate (1-16:0, 2-16:1) [nucleus] + 3.2023e-07 prot_A0A0X8HRL3 [cytoplasm] => 1D-myo-inositol 1,4,5-trisphosphate [nucleus] + H+ [nucleus] + diglyceride (1-16:0, 2-16:1) [nucleus] | several | - | PLC1 | -
phosphatidylinositol 4-kinase (1-16:1, 2-16:1), nucleus | ATP + 1-phosphatidyl-1D-myo-inositol (1-16:1, 2-16:1) => ADP + H+ + 1-phosphatidyl-1D-myo-inositol 4-phosphate (1-16:1, 2-16:1) | nucleus | 2.7.1.67 | PIK1 | -
PI 4-P 5-kinase (1-16:1, 2-16:1), nucleus | ATP + 1-phosphatidyl-1D-myo-inositol 4-phosphate (1-16:1, 2-16:1) => ADP + H+ + 1-phosphatidyl-1D-myo-inositol 4,5-bisphosphate (1-16:1, 2-16:1) | nucleus | 2.7.1.68 | MSS4 | -
PI 4,5-P2 phospholipase C (1-16:1, 2-16:1), nucleus (No1) | H2O [nucleus] + 1-phosphatidyl-1D-myo-inositol 4,5-bisphosphate (1-16:1, 2-16:1) [nucleus] + 3.2023e-07 prot_A0A0X8HRL3 [cytoplasm] => 1D-myo-inositol 1,4,5-trisphosphate [nucleus] + H+ [nucleus] + diglyceride (1-16:1, 2-16:1) [nucleus] | several | - | PLC1 | -
phosphatidylinositol 4-kinase (1-18:0, 2-16:1), nucleus | ATP + 1-phosphatidyl-1D-myo-inositol (1-18:0, 2-16:1) => ADP + H+ + 1-phosphatidyl-1D-myo-inositol 4-phosphate (1-18:0, 2-16:1) | nucleus | 2.7.1.67 | PIK1 | -
PI 4-P 5-kinase (1-18:0, 2-16:1), nucleus | ATP + 1-phosphatidyl-1D-myo-inositol 4-phosphate (1-18:0, 2-16:1) => ADP + H+ + 1-phosphatidyl-1D-myo-inositol 4,5-bisphosphate (1-18:0, 2-16:1) | nucleus | 2.7.1.68 | MSS4 | -
PI 4,5-P2 phospholipase C (1-18:0, 2-16:1), nucleus (No1) | H2O [nucleus] + 1-phosphatidyl-1D-myo-inositol 4,5-bisphosphate (1-18:0, 2-16:1) [nucleus] + 3.2023e-07 prot_A0A0X8HRL3 [cytoplasm] => 1D-myo-inositol 1,4,5-trisphosphate [nucleus] + H+ [nucleus] + diglyceride (1-18:0, 2-16:1) [nucleus] | several | - | PLC1 | -
phosphatidylinositol 4-kinase (1-18:1, 2-16:1), nucleus | ATP + 1-phosphatidyl-1D-myo-inositol (1-18:1, 2-16:1) => ADP + H+ + 1-phosphatidyl-1D-myo-inositol 4-phosphate (1-18:1, 2-16:1) | nucleus | 2.7.1.67 | PIK1 | -
PI 4-P 5-kinase (1-18:1, 2-16:1), nucleus | ATP + 1-phosphatidyl-1D-myo-inositol 4-phosphate (1-18:1, 2-16:1) => ADP + H+ + 1-phosphatidyl-1D-myo-inositol 4,5-bisphosphate (1-18:1, 2-16:1) | nucleus | 2.7.1.68 | MSS4 | -
PI 4,5-P2 phospholipase C (1-18:1, 2-16:1), nucleus (No1) | H2O [nucleus] + 1-phosphatidyl-1D-myo-inositol 4,5-bisphosphate (1-18:1, 2-16:1) [nucleus] + 3.2023e-07 prot_A0A0X8HRL3 [cytoplasm] => 1D-myo-inositol 1,4,5-trisphosphate [nucleus] + H+ [nucleus] + diglyceride (1-18:1, 2-16:1) [nucleus] | several | - | PLC1 | -
phosphatidylinositol 4-kinase (1-16:0, 2-18:1), nucleus | ATP + 1-phosphatidyl-1D-myo-inositol (1-16:0, 2-18:1) => ADP + H+ + 1-phosphatidyl-1D-myo-inositol 4-phosphate (1-16:0, 2-18:1) | nucleus | 2.7.1.67 | PIK1 | -
PI 4-P 5-kinase (1-16:0, 2-18:1), nucleus | ATP + 1-phosphatidyl-1D-myo-inositol 4-phosphate (1-16:0, 2-18:1) => ADP + H+ + 1-phosphatidyl-1D-myo-inositol 4,5-bisphosphate (1-16:0, 2-18:1) | nucleus | 2.7.1.68 | MSS4 | -
PI 4,5-P2 phospholipase C (1-16:0, 2-18:1), nucleus (No1) | H2O [nucleus] + 1-phosphatidyl-1D-myo-inositol 4,5-bisphosphate (1-16:0, 2-18:1) [nucleus] + 3.2023e-07 prot_A0A0X8HRL3 [cytoplasm] => 1D-myo-inositol 1,4,5-trisphosphate [nucleus] + H+ [nucleus] + diglyceride (1-16:0, 2-18:1) [nucleus] | several | - | PLC1 | -
phosphatidylinositol 4-kinase (1-16:1, 2-18:1), nucleus | ATP + 1-phosphatidyl-1D-myo-inositol (1-16:1, 2-18:1) => ADP + H+ + 1-phosphatidyl-1D-myo-inositol 4-phosphate (1-16:1, 2-18:1) | nucleus | 2.7.1.67 | PIK1 | -
PI 4-P 5-kinase (1-16:1, 2-18:1), nucleus | ATP + 1-phosphatidyl-1D-myo-inositol 4-phosphate (1-16:1, 2-18:1) => ADP + H+ + 1-phosphatidyl-1D-myo-inositol 4,5-bisphosphate (1-16:1, 2-18:1) | nucleus | 2.7.1.68 | MSS4 | -
PI 4,5-P2 phospholipase C (1-16:1, 2-18:1), nucleus (No1) | H2O [nucleus] + 1-phosphatidyl-1D-myo-inositol 4,5-bisphosphate (1-16:1, 2-18:1) [nucleus] + 3.2023e-07 prot_A0A0X8HRL3 [cytoplasm] => 1D-myo-inositol 1,4,5-trisphosphate [nucleus] + H+ [nucleus] + diglyceride (1-16:1, 2-18:1) [nucleus] | several | - | PLC1 | -
phosphatidylinositol 4-kinase (1-18:0, 2-18:1), nucleus | ATP + 1-phosphatidyl-1D-myo-inositol (1-18:0, 2-18:1) => ADP + H+ + 1-phosphatidyl-1D-myo-inositol 4-phosphate (1-18:0, 2-18:1) | nucleus | 2.7.1.67 | PIK1 | -
PI 4-P 5-kinase (1-18:0, 2-18:1), nucleus | ATP + 1-phosphatidyl-1D-myo-inositol 4-phosphate (1-18:0, 2-18:1) => ADP + H+ + 1-phosphatidyl-1D-myo-inositol 4,5-bisphosphate (1-18:0, 2-18:1) | nucleus | 2.7.1.68 | MSS4 | -
PI 4,5-P2 phospholipase C (1-18:0, 2-18:1), nucleus (No1) | H2O [nucleus] + 1-phosphatidyl-1D-myo-inositol 4,5-bisphosphate (1-18:0, 2-18:1) [nucleus] + 3.2023e-07 prot_A0A0X8HRL3 [cytoplasm] => 1D-myo-inositol 1,4,5-trisphosphate [nucleus] + H+ [nucleus] + diglyceride (1-18:0, 2-18:1) [nucleus] | several | - | PLC1 | -
phosphatidylinositol 4-kinase (1-18:1, 2-18:1), nucleus | ATP + 1-phosphatidyl-1D-myo-inositol (1-18:1, 2-18:1) => ADP + H+ + 1-phosphatidyl-1D-myo-inositol 4-phosphate (1-18:1, 2-18:1) | nucleus | 2.7.1.67 | PIK1 | -
PI 4-P 5-kinase (1-18:1, 2-18:1), nucleus | ATP + 1-phosphatidyl-1D-myo-inositol 4-phosphate (1-18:1, 2-18:1) => ADP + H+ + 1-phosphatidyl-1D-myo-inositol 4,5-bisphosphate (1-18:1, 2-18:1) | nucleus | 2.7.1.68 | MSS4 | -
PI 4,5-P2 phospholipase C (1-18:1, 2-18:1), nucleus (No1) | H2O [nucleus] + 1-phosphatidyl-1D-myo-inositol 4,5-bisphosphate (1-18:1, 2-18:1) [nucleus] + 3.2023e-07 prot_A0A0X8HRL3 [cytoplasm] => 1D-myo-inositol 1,4,5-trisphosphate [nucleus] + H+ [nucleus] + diglyceride (1-18:1, 2-18:1) [nucleus] | several | - | PLC1 | -
phosphatidylinositol 3-kinase (1-16:0, 2-16:1), vacuolar membrane | 1-phosphatidyl-1D-myo-inositol (1-16:0, 2-16:1) + ATP => H+ + ADP + 1-phosphatidyl-1D-myo-inositol 3-phosphate (1-16:0, 2-16:1) | vacuolar membrane | 2.7.1.137, 2.7.11.1 | VPS15 and VPS34 | -
PI 3-P 5-kinase (1-16:0, 2-16:1), vacuolar membrane | ATP + 1-phosphatidyl-1D-myo-inositol 3-phosphate (1-16:0, 2-16:1) => H+ + ADP + 1-phosphatidyl-1D-myo-inositol 3,5-bisphosphate (1-16:0, 2-16:1) | vacuolar membrane | 2.7.1.150 | FAB1 | -
phosphatidylinositol 3-kinase (1-16:1, 2-16:1), vacuolar membrane | ATP + 1-phosphatidyl-1D-myo-inositol (1-16:1, 2-16:1) => H+ + ADP + 1-phosphatidyl-1D-myo-inositol 3-phosphate (1-16:1, 2-16:1) | vacuolar membrane | 2.7.1.137, 2.7.11.1 | VPS15 and VPS34 | -
PI 3-P 5-kinase (1-16:1, 2-16:1), vacuolar membrane | ATP + 1-phosphatidyl-1D-myo-inositol 3-phosphate (1-16:1, 2-16:1) => H+ + ADP + 1-phosphatidyl-1D-myo-inositol 3,5-bisphosphate (1-16:1, 2-16:1) | vacuolar membrane | 2.7.1.150 | FAB1 | -
phosphatidylinositol 3-kinase (1-18:0, 2-16:1), vacuolar membrane | ATP + 1-phosphatidyl-1D-myo-inositol (1-18:0, 2-16:1) => H+ + ADP + 1-phosphatidyl-1D-myo-inositol 3-phosphate (1-18:0, 2-16:1) | vacuolar membrane | 2.7.1.137, 2.7.11.1 | VPS15 and VPS34 | -
PI 3-P 5-kinase (1-18:0, 2-16:1), vacuolar membrane | ATP + 1-phosphatidyl-1D-myo-inositol 3-phosphate (1-18:0, 2-16:1) => H+ + ADP + 1-phosphatidyl-1D-myo-inositol 3,5-bisphosphate (1-18:0, 2-16:1) | vacuolar membrane | 2.7.1.150 | FAB1 | -
phosphatidylinositol 3-kinase (1-18:1, 2-16:1), vacuolar membrane | ATP + 1-phosphatidyl-1D-myo-inositol (1-18:1, 2-16:1) => H+ + ADP + 1-phosphatidyl-1D-myo-inositol 3-phosphate (1-18:1, 2-16:1) | vacuolar membrane | 2.7.1.137, 2.7.11.1 | VPS15 and VPS34 | -
PI 3-P 5-kinase (1-18:1, 2-16:1), vacuolar membrane | ATP + 1-phosphatidyl-1D-myo-inositol 3-phosphate (1-18:1, 2-16:1) => H+ + ADP + 1-phosphatidyl-1D-myo-inositol 3,5-bisphosphate (1-18:1, 2-16:1) | vacuolar membrane | 2.7.1.150 | FAB1 | -
phosphatidylinositol 3-kinase (1-16:0, 2-18:1), vacuolar membrane | ATP + 1-phosphatidyl-1D-myo-inositol (1-16:0, 2-18:1) => H+ + ADP + 1-phosphatidyl-1D-myo-inositol 3-phosphate (1-16:0, 2-18:1) | vacuolar membrane | 2.7.1.137, 2.7.11.1 | VPS15 and VPS34 | -
PI 3-P 5-kinase (1-16:0, 2-18:1), vacuolar membrane | ATP + 1-phosphatidyl-1D-myo-inositol 3-phosphate (1-16:0, 2-18:1) => H+ + ADP + 1-phosphatidyl-1D-myo-inositol 3,5-bisphosphate (1-16:0, 2-18:1) | vacuolar membrane | 2.7.1.150 | FAB1 | -
phosphatidylinositol 3-kinase (1-16:1, 2-18:1), vacuolar membrane | ATP + 1-phosphatidyl-1D-myo-inositol (1-16:1, 2-18:1) => H+ + ADP + 1-phosphatidyl-1D-myo-inositol 3-phosphate (1-16:1, 2-18:1) | vacuolar membrane | 2.7.1.137, 2.7.11.1 | VPS15 and VPS34 | -
PI 3-P 5-kinase (1-16:1, 2-18:1), vacuolar membrane | ATP + 1-phosphatidyl-1D-myo-inositol 3-phosphate (1-16:1, 2-18:1) => H+ + ADP + 1-phosphatidyl-1D-myo-inositol 3,5-bisphosphate (1-16:1, 2-18:1) | vacuolar membrane | 2.7.1.150 | FAB1 | -
phosphatidylinositol 3-kinase (1-18:0, 2-18:1), vacuolar membrane | ATP + 1-phosphatidyl-1D-myo-inositol (1-18:0, 2-18:1) => H+ + ADP + 1-phosphatidyl-1D-myo-inositol 3-phosphate (1-18:0, 2-18:1) | vacuolar membrane | 2.7.1.137, 2.7.11.1 | VPS15 and VPS34 | -
PI 3-P 5-kinase (1-18:0, 2-18:1), vacuolar membrane | ATP + 1-phosphatidyl-1D-myo-inositol 3-phosphate (1-18:0, 2-18:1) => H+ + ADP + 1-phosphatidyl-1D-myo-inositol 3,5-bisphosphate (1-18:0, 2-18:1) | vacuolar membrane | 2.7.1.150 | FAB1 | -
phosphatidylinositol 3-kinase (1-18:1, 2-18:1), vacuolar membrane | ATP + 1-phosphatidyl-1D-myo-inositol (1-18:1, 2-18:1) => H+ + ADP + 1-phosphatidyl-1D-myo-inositol 3-phosphate (1-18:1, 2-18:1) | vacuolar membrane | 2.7.1.137, 2.7.11.1 | VPS15 and VPS34 | -
PI 3-P 5-kinase (1-18:1, 2-18:1), vacuolar membrane | ATP + 1-phosphatidyl-1D-myo-inositol 3-phosphate (1-18:1, 2-18:1) => H+ + ADP + 1-phosphatidyl-1D-myo-inositol 3,5-bisphosphate (1-18:1, 2-18:1) | vacuolar membrane | 2.7.1.150 | FAB1 | -
PI 3-P phosphatase (1-16:0, 2-16:1), ER membrane | H2O + 1-phosphatidyl-1D-myo-inositol 3-phosphate (1-16:0, 2-16:1) => phosphate + 1-phosphatidyl-1D-myo-inositol (1-16:0, 2-16:1) | endoplasmic reticulum membrane | 3.1.3.- | SAC1 | -
PI 3-P phosphatase (1-16:1, 2-16:1), ER membrane | H2O + 1-phosphatidyl-1D-myo-inositol 3-phosphate (1-16:1, 2-16:1) => phosphate + 1-phosphatidyl-1D-myo-inositol (1-16:1, 2-16:1) | endoplasmic reticulum membrane | 3.1.3.- | SAC1 | -
PI 3-P phosphatase (1-18:0, 2-16:1), ER membrane | H2O + 1-phosphatidyl-1D-myo-inositol 3-phosphate (1-18:0, 2-16:1) => phosphate + 1-phosphatidyl-1D-myo-inositol (1-18:0, 2-16:1) | endoplasmic reticulum membrane | 3.1.3.- | SAC1 | -
PI 3-P phosphatase (1-18:1, 2-16:1), ER membrane | H2O + 1-phosphatidyl-1D-myo-inositol 3-phosphate (1-18:1, 2-16:1) => phosphate + 1-phosphatidyl-1D-myo-inositol (1-18:1, 2-16:1) | endoplasmic reticulum membrane | 3.1.3.- | SAC1 | -
PI 3-P phosphatase (1-16:0, 2-18:1), ER membrane | H2O + 1-phosphatidyl-1D-myo-inositol 3-phosphate (1-16:0, 2-18:1) => phosphate + 1-phosphatidyl-1D-myo-inositol (1-16:0, 2-18:1) | endoplasmic reticulum membrane | 3.1.3.- | SAC1 | -
PI 3-P phosphatase (1-16:1, 2-18:1), ER membrane | H2O + 1-phosphatidyl-1D-myo-inositol 3-phosphate (1-16:1, 2-18:1) => phosphate + 1-phosphatidyl-1D-myo-inositol (1-16:1, 2-18:1) | endoplasmic reticulum membrane | 3.1.3.- | SAC1 | -
PI 3-P phosphatase (1-18:0, 2-18:1), ER membrane | H2O + 1-phosphatidyl-1D-myo-inositol 3-phosphate (1-18:0, 2-18:1) => phosphate + 1-phosphatidyl-1D-myo-inositol (1-18:0, 2-18:1) | endoplasmic reticulum membrane | 3.1.3.- | SAC1 | -
PI 3-P phosphatase (1-18:1, 2-18:1), ER membrane | H2O + 1-phosphatidyl-1D-myo-inositol 3-phosphate (1-18:1, 2-18:1) => phosphate + 1-phosphatidyl-1D-myo-inositol (1-18:1, 2-18:1) | endoplasmic reticulum membrane | 3.1.3.- | SAC1 | -
PI 3-P phosphatase (1-16:0, 2-16:1), Golgi membrane | H2O + 1-phosphatidyl-1D-myo-inositol 3-phosphate (1-16:0, 2-16:1) => phosphate + 1-phosphatidyl-1D-myo-inositol (1-16:0, 2-16:1) | Golgi membrane | 3.1.3.- | SAC1 | -
phosphatidylinositol 4-kinase (1-16:0, 2-16:1), Golgi membrane | 1-phosphatidyl-1D-myo-inositol (1-16:0, 2-16:1) + ATP => H+ + ADP + 1-phosphatidyl-1D-myo-inositol 4-phosphate (1-16:0, 2-16:1) | Golgi membrane | 2.7.1.67 | FRQ1 and PIK1 | -
PI 4-P phosphatase (1-16:0, 2-16:1), Golgi membrane | H2O + 1-phosphatidyl-1D-myo-inositol 4-phosphate (1-16:0, 2-16:1) => phosphate + 1-phosphatidyl-1D-myo-inositol (1-16:0, 2-16:1) | Golgi membrane | 3.1.3.- | SAC1 | -
PI 3-P phosphatase (1-16:1, 2-16:1), Golgi membrane | H2O + 1-phosphatidyl-1D-myo-inositol 3-phosphate (1-16:1, 2-16:1) => phosphate + 1-phosphatidyl-1D-myo-inositol (1-16:1, 2-16:1) | Golgi membrane | 3.1.3.- | SAC1 | -
phosphatidylinositol 4-kinase (1-16:1, 2-16:1), Golgi membrane | ATP + 1-phosphatidyl-1D-myo-inositol (1-16:1, 2-16:1) => H+ + ADP + 1-phosphatidyl-1D-myo-inositol 4-phosphate (1-16:1, 2-16:1) | Golgi membrane | 2.7.1.67 | FRQ1 and PIK1 | -
PI 4-P phosphatase (1-16:1, 2-16:1), Golgi membrane | H2O + 1-phosphatidyl-1D-myo-inositol 4-phosphate (1-16:1, 2-16:1) => phosphate + 1-phosphatidyl-1D-myo-inositol (1-16:1, 2-16:1) | Golgi membrane | 3.1.3.- | SAC1 | -
PI 3-P phosphatase (1-18:0, 2-16:1), Golgi membrane | H2O + 1-phosphatidyl-1D-myo-inositol 3-phosphate (1-18:0, 2-16:1) => phosphate + 1-phosphatidyl-1D-myo-inositol (1-18:0, 2-16:1) | Golgi membrane | 3.1.3.- | SAC1 | -
phosphatidylinositol 4-kinase (1-18:0, 2-16:1), Golgi membrane | ATP + 1-phosphatidyl-1D-myo-inositol (1-18:0, 2-16:1) => H+ + ADP + 1-phosphatidyl-1D-myo-inositol 4-phosphate (1-18:0, 2-16:1) | Golgi membrane | 2.7.1.67 | FRQ1 and PIK1 | -
PI 4-P phosphatase (1-18:0, 2-16:1), Golgi membrane | H2O + 1-phosphatidyl-1D-myo-inositol 4-phosphate (1-18:0, 2-16:1) => phosphate + 1-phosphatidyl-1D-myo-inositol (1-18:0, 2-16:1) | Golgi membrane | 3.1.3.- | SAC1 | -
PI 3-P phosphatase (1-18:1, 2-16:1), Golgi membrane | H2O + 1-phosphatidyl-1D-myo-inositol 3-phosphate (1-18:1, 2-16:1) => phosphate + 1-phosphatidyl-1D-myo-inositol (1-18:1, 2-16:1) | Golgi membrane | 3.1.3.- | SAC1 | -
phosphatidylinositol 4-kinase (1-18:1, 2-16:1), Golgi membrane | ATP + 1-phosphatidyl-1D-myo-inositol (1-18:1, 2-16:1) => H+ + ADP + 1-phosphatidyl-1D-myo-inositol 4-phosphate (1-18:1, 2-16:1) | Golgi membrane | 2.7.1.67 | FRQ1 and PIK1 | -
PI 4-P phosphatase (1-18:1, 2-16:1), Golgi membrane | H2O + 1-phosphatidyl-1D-myo-inositol 4-phosphate (1-18:1, 2-16:1) => phosphate + 1-phosphatidyl-1D-myo-inositol (1-18:1, 2-16:1) | Golgi membrane | 3.1.3.- | SAC1 | -
PI 3-P phosphatase (1-16:0, 2-18:1), Golgi membrane | H2O + 1-phosphatidyl-1D-myo-inositol 3-phosphate (1-16:0, 2-18:1) => phosphate + 1-phosphatidyl-1D-myo-inositol (1-16:0, 2-18:1) | Golgi membrane | 3.1.3.- | SAC1 | -
phosphatidylinositol 4-kinase (1-16:0, 2-18:1), Golgi membrane | ATP + 1-phosphatidyl-1D-myo-inositol (1-16:0, 2-18:1) => H+ + ADP + 1-phosphatidyl-1D-myo-inositol 4-phosphate (1-16:0, 2-18:1) | Golgi membrane | 2.7.1.67 | FRQ1 and PIK1 | -
PI 4-P phosphatase (1-16:0, 2-18:1), Golgi membrane | H2O + 1-phosphatidyl-1D-myo-inositol 4-phosphate (1-16:0, 2-18:1) => phosphate + 1-phosphatidyl-1D-myo-inositol (1-16:0, 2-18:1) | Golgi membrane | 3.1.3.- | SAC1 | -
PI 3-P phosphatase (1-16:1, 2-18:1), Golgi membrane | H2O + 1-phosphatidyl-1D-myo-inositol 3-phosphate (1-16:1, 2-18:1) => phosphate + 1-phosphatidyl-1D-myo-inositol (1-16:1, 2-18:1) | Golgi membrane | 3.1.3.- | SAC1 | -
phosphatidylinositol 4-kinase (1-16:1, 2-18:1), Golgi membrane | ATP + 1-phosphatidyl-1D-myo-inositol (1-16:1, 2-18:1) => H+ + ADP + 1-phosphatidyl-1D-myo-inositol 4-phosphate (1-16:1, 2-18:1) | Golgi membrane | 2.7.1.67 | FRQ1 and PIK1 | -
PI 4-P phosphatase (1-16:1, 2-18:1), Golgi membrane | H2O + 1-phosphatidyl-1D-myo-inositol 4-phosphate (1-16:1, 2-18:1) => phosphate + 1-phosphatidyl-1D-myo-inositol (1-16:1, 2-18:1) | Golgi membrane | 3.1.3.- | SAC1 | -
PI 3-P phosphatase (1-18:0, 2-18:1), Golgi membrane | H2O + 1-phosphatidyl-1D-myo-inositol 3-phosphate (1-18:0, 2-18:1) => phosphate + 1-phosphatidyl-1D-myo-inositol (1-18:0, 2-18:1) | Golgi membrane | 3.1.3.- | SAC1 | -
phosphatidylinositol 4-kinase (1-18:0, 2-18:1), Golgi membrane | ATP + 1-phosphatidyl-1D-myo-inositol (1-18:0, 2-18:1) => H+ + ADP + 1-phosphatidyl-1D-myo-inositol 4-phosphate (1-18:0, 2-18:1) | Golgi membrane | 2.7.1.67 | FRQ1 and PIK1 | -
PI 4-P phosphatase (1-18:0, 2-18:1), Golgi membrane | H2O + 1-phosphatidyl-1D-myo-inositol 4-phosphate (1-18:0, 2-18:1) => phosphate + 1-phosphatidyl-1D-myo-inositol (1-18:0, 2-18:1) | Golgi membrane | 3.1.3.- | SAC1 | -
PI 3-P phosphatase (1-18:1, 2-18:1), Golgi membrane | H2O + 1-phosphatidyl-1D-myo-inositol 3-phosphate (1-18:1, 2-18:1) => phosphate + 1-phosphatidyl-1D-myo-inositol (1-18:1, 2-18:1) | Golgi membrane | 3.1.3.- | SAC1 | -
phosphatidylinositol 4-kinase (1-18:1, 2-18:1), Golgi membrane | ATP + 1-phosphatidyl-1D-myo-inositol (1-18:1, 2-18:1) => H+ + ADP + 1-phosphatidyl-1D-myo-inositol 4-phosphate (1-18:1, 2-18:1) | Golgi membrane | 2.7.1.67 | FRQ1 and PIK1 | -
PI 4-P phosphatase (1-18:1, 2-18:1), Golgi membrane | H2O + 1-phosphatidyl-1D-myo-inositol 4-phosphate (1-18:1, 2-18:1) => phosphate + 1-phosphatidyl-1D-myo-inositol (1-18:1, 2-18:1) | Golgi membrane | 3.1.3.- | SAC1 | -
PI 3,5-P2 phosphatase (1-16:0, 2-16:1), cell envelope | H2O + 1-phosphatidyl-1D-myo-inositol 3,5-bisphosphate (1-16:0, 2-16:1) => 1-phosphatidyl-1D-myo-inositol 3-phosphate (1-16:0, 2-16:1) + phosphate | cell envelope | 3.1.3.-, 3.1.3.36 | AW171_hschr31547 or INP53 | -
PI 3-P phosphatase (1-16:0, 2-16:1), cell envelope | H2O + 1-phosphatidyl-1D-myo-inositol 3-phosphate (1-16:0, 2-16:1) => 1-phosphatidyl-1D-myo-inositol (1-16:0, 2-16:1) + phosphate | cell envelope | 3.1.3.-, 3.1.3.36 | AW171_hschr31547 or INP53 | -
phosphatidylinositol 4-kinase (1-16:0, 2-16:1), cell envelope | ATP + 1-phosphatidyl-1D-myo-inositol (1-16:0, 2-16:1) => H+ + ADP + 1-phosphatidyl-1D-myo-inositol 4-phosphate (1-16:0, 2-16:1) | cell envelope | 2.7.1.67 | LSB6 or STT4 | -
PI 4-P 5-kinase (1-16:0, 2-16:1), cell envelope | ATP + 1-phosphatidyl-1D-myo-inositol 4-phosphate (1-16:0, 2-16:1) => H+ + ADP + 1-phosphatidyl-1D-myo-inositol 4,5-bisphosphate (1-16:0, 2-16:1) | cell envelope | 2.7.1.68 | MSS4 | -
PI 4,5-P2 phosphatase (1-16:0, 2-16:1), cell envelope | 1-phosphatidyl-1D-myo-inositol 4,5-bisphosphate (1-16:0, 2-16:1) + H2O => 1-phosphatidyl-1D-myo-inositol 4-phosphate (1-16:0, 2-16:1) + phosphate | cell envelope | 3.1.3.-, 3.1.3.36 | INP51 or AW171_hschr31547 or INP53 | -
PI 4-P phosphatase (1-16:0, 2-16:1), cell envelope | 1-phosphatidyl-1D-myo-inositol 4-phosphate (1-16:0, 2-16:1) + H2O => 1-phosphatidyl-1D-myo-inositol (1-16:0, 2-16:1) + phosphate | cell envelope | 3.1.3.-, 3.1.3.36 | AW171_hschr31547 or INP53 | -
PI 3,5-P2 phosphatase (1-16:1, 2-16:1), cell envelope | H2O + 1-phosphatidyl-1D-myo-inositol 3,5-bisphosphate (1-16:1, 2-16:1) => phosphate + 1-phosphatidyl-1D-myo-inositol 3-phosphate (1-16:1, 2-16:1) | cell envelope | 3.1.3.-, 3.1.3.36 | AW171_hschr31547 or INP53 | -
PI 3-P phosphatase (1-16:1, 2-16:1), cell envelope | H2O + 1-phosphatidyl-1D-myo-inositol 3-phosphate (1-16:1, 2-16:1) => 1-phosphatidyl-1D-myo-inositol (1-16:1, 2-16:1) + phosphate | cell envelope | 3.1.3.-, 3.1.3.36 | AW171_hschr31547 or INP53 | -
phosphatidylinositol 4-kinase (1-16:1, 2-16:1), cell envelope | ATP + 1-phosphatidyl-1D-myo-inositol (1-16:1, 2-16:1) => H+ + ADP + 1-phosphatidyl-1D-myo-inositol 4-phosphate (1-16:1, 2-16:1) | cell envelope | 2.7.1.67 | LSB6 or STT4 | -
PI 4-P 5-kinase (1-16:1, 2-16:1), cell envelope | ATP + 1-phosphatidyl-1D-myo-inositol 4-phosphate (1-16:1, 2-16:1) => H+ + ADP + 1-phosphatidyl-1D-myo-inositol 4,5-bisphosphate (1-16:1, 2-16:1) | cell envelope | 2.7.1.68 | MSS4 | -
PI 4,5-P2 phosphatase (1-16:1, 2-16:1), cell envelope | 1-phosphatidyl-1D-myo-inositol 4,5-bisphosphate (1-16:1, 2-16:1) + H2O => 1-phosphatidyl-1D-myo-inositol 4-phosphate (1-16:1, 2-16:1) + phosphate | cell envelope | 3.1.3.-, 3.1.3.36 | INP51 or AW171_hschr31547 or INP53 | -
PI 4-P phosphatase (1-16:1, 2-16:1), cell envelope | 1-phosphatidyl-1D-myo-inositol 4-phosphate (1-16:1, 2-16:1) + H2O => 1-phosphatidyl-1D-myo-inositol (1-16:1, 2-16:1) + phosphate | cell envelope | 3.1.3.-, 3.1.3.36 | AW171_hschr31547 or INP53 | -
PI 3,5-P2 phosphatase (1-18:0, 2-16:1), cell envelope | H2O + 1-phosphatidyl-1D-myo-inositol 3,5-bisphosphate (1-18:0, 2-16:1) => phosphate + 1-phosphatidyl-1D-myo-inositol 3-phosphate (1-18:0, 2-16:1) | cell envelope | 3.1.3.-, 3.1.3.36 | AW171_hschr31547 or INP53 | -
PI 3-P phosphatase (1-18:0, 2-16:1), cell envelope | H2O + 1-phosphatidyl-1D-myo-inositol 3-phosphate (1-18:0, 2-16:1) => 1-phosphatidyl-1D-myo-inositol (1-18:0, 2-16:1) + phosphate | cell envelope | 3.1.3.-, 3.1.3.36 | AW171_hschr31547 or INP53 | -
phosphatidylinositol 4-kinase (1-18:0, 2-16:1), cell envelope | ATP + 1-phosphatidyl-1D-myo-inositol (1-18:0, 2-16:1) => H+ + ADP + 1-phosphatidyl-1D-myo-inositol 4-phosphate (1-18:0, 2-16:1) | cell envelope | 2.7.1.67 | LSB6 or STT4 | -
PI 4-P 5-kinase (1-18:0, 2-16:1), cell envelope | ATP + 1-phosphatidyl-1D-myo-inositol 4-phosphate (1-18:0, 2-16:1) => H+ + ADP + 1-phosphatidyl-1D-myo-inositol 4,5-bisphosphate (1-18:0, 2-16:1) | cell envelope | 2.7.1.68 | MSS4 | -
PI 4,5-P2 phosphatase (1-18:0, 2-16:1), cell envelope | 1-phosphatidyl-1D-myo-inositol 4,5-bisphosphate (1-18:0, 2-16:1) + H2O => 1-phosphatidyl-1D-myo-inositol 4-phosphate (1-18:0, 2-16:1) + phosphate | cell envelope | 3.1.3.-, 3.1.3.36 | INP51 or AW171_hschr31547 or INP53 | -
PI 4-P phosphatase (1-18:0, 2-16:1), cell envelope | 1-phosphatidyl-1D-myo-inositol 4-phosphate (1-18:0, 2-16:1) + H2O => 1-phosphatidyl-1D-myo-inositol (1-18:0, 2-16:1) + phosphate | cell envelope | 3.1.3.-, 3.1.3.36 | AW171_hschr31547 or INP53 | -
PI 3,5-P2 phosphatase (1-18:1, 2-16:1), cell envelope | H2O + 1-phosphatidyl-1D-myo-inositol 3,5-bisphosphate (1-18:1, 2-16:1) => phosphate + 1-phosphatidyl-1D-myo-inositol 3-phosphate (1-18:1, 2-16:1) | cell envelope | 3.1.3.-, 3.1.3.36 | AW171_hschr31547 or INP53 | -
PI 3-P phosphatase (1-18:1, 2-16:1), cell envelope | H2O + 1-phosphatidyl-1D-myo-inositol 3-phosphate (1-18:1, 2-16:1) => 1-phosphatidyl-1D-myo-inositol (1-18:1, 2-16:1) + phosphate | cell envelope | 3.1.3.-, 3.1.3.36 | AW171_hschr31547 or INP53 | -
phosphatidylinositol 4-kinase (1-18:1, 2-16:1), cell envelope | ATP + 1-phosphatidyl-1D-myo-inositol (1-18:1, 2-16:1) => H+ + ADP + 1-phosphatidyl-1D-myo-inositol 4-phosphate (1-18:1, 2-16:1) | cell envelope | 2.7.1.67 | LSB6 or STT4 | -
PI 4-P 5-kinase (1-18:1, 2-16:1), cell envelope | ATP + 1-phosphatidyl-1D-myo-inositol 4-phosphate (1-18:1, 2-16:1) => H+ + ADP + 1-phosphatidyl-1D-myo-inositol 4,5-bisphosphate (1-18:1, 2-16:1) | cell envelope | 2.7.1.68 | MSS4 | -

Subsystem: Inositol phosphate metabolism